# Methane metabolism - Microcystis viridis
KEGG pathway mvz00680
Organism: Microcystis viridis (Prokaryotes > Bacteria > Cyanobacteriota > Microcystis)
Projected from a reference pathway through KEGG orthologs, so not all of it need apply to this organism.
Class: Metabolism > Energy metabolism

Methane is metabolized principally by methanotrophs and methanogens in the global carbon cycle. Methanotrophs consume methane as the only source of carbon, while methanogens produce methane as a metabolic byproduct. Methylotrophs, which are microorganisms that can obtain energy for growth by oxidizing one-carbon compounds, such as methanol and methane, are situated between methanotrophs and methanogens. Methanogens can obtain energy for growth by converting a limited number of substrates to methane under anaerobic conditions. Three types of methanogenic pathways are known: CO2 to methane, methanol to methane, and acetate to methane. Methanogens use 2-mercaptoethanesulfonate (CoM; coenzyme M) as the terminal methyl carrier in methanogenesis and have four enzymes for CoM biosynthesis. Coenzyme B-Coenzyme M heterodisulfide reductase (Hdr), requiring for the final reaction steps of methanogenic pathway, is divided into two types: cytoplasmic HdrABC in most methanogens and membrane-bound HdrED in Methanosarcina species. In methanotrophs and methyltrophs methane is oxidized to form formaldehyde, which is at the diverging point for further oxidation to CO2 for energy source and assimilation for biosynthesis. There are three pathways that convert formaldehyde to C2 or C3 compounds: serine pathway, ribulose monophosphate pathway, and xylulose monophosphate pathway. The first two pathways are found in prokaryotes and the third is found in yeast. As a special case of methylotrophs, various amines can be used as carbon sources in trimethylamine metabolism.

## Formaldehyde assimilation, xylulose monophosphate pathway (module M00344, partly present)
1) Formaldehyde => Glycerone. Reaction R01440. No gene is listed for this step.
2) Glycerone => Glycerone phosphate. Reaction R01011. No gene is listed for this step.
3) Glycerone phosphate <=> D-Fructose 1,6-bisphosphate. D-Fructose 1,6-bisphosphate <=> Glycerone phosphate + D-Glyceraldehyde 3-phosphate (R01068, EC 4.1.2.13). Catalysed by fructose-bisphosphate aldolase, class II: fbaA (myaer102_07750).
4) D-Fructose 1,6-bisphosphate => D-Fructose 6-phosphate. D-Fructose 1,6-bisphosphate + H2O <=> D-Fructose 6-phosphate + Orthophosphate (R00762, EC 3.1.3.11). Catalysed by fructose-1,6-bisphosphatase I: fbp (myaer102_00900); fructose-1,6-bisphosphatase II / sedoheptulose-1,7-bisphosphatase: myaer102_05970.

## Further reactions
* Glycine => L-Serine. 5,10-Methylenetetrahydrofolate + Glycine + H2O <=> Tetrahydrofolate + L-Serine (R00945, EC 2.1.2.1). Catalysed by glycine hydroxymethyltransferase: glyA (myaer102_13600).
* 2-Phospho-D-glycerate <=> Phosphoenolpyruvate. 2-Phospho-D-glycerate <=> Phosphoenolpyruvate + H2O (R00658, EC 4.2.1.11). Catalysed by enolase 1/2/3: myaer102_10330.
* Phosphoenolpyruvate => Oxaloacetate. Orthophosphate + Oxaloacetate <=> H2O + Phosphoenolpyruvate + CO2 (R00345, EC 4.1.1.31). Catalysed by phosphoenolpyruvate carboxylase: ppc (myaer102_13610).
* Oxaloacetate => (S)-Malate. (S)-Malate + NAD+ <=> Oxaloacetate + NADH + H+ (R00342, EC 1.1.1.37). Catalysed by malate dehydrogenase: myaer102_43880.
* Acetate <=> Acetyl phosphate. ATP + Acetate <=> ADP + Acetyl phosphate (R00315, EC 2.7.2.1). Catalysed by acetate kinase: myaer102_37880.
* Acetyl phosphate <=> Acetyl-CoA. Acetyl-CoA + Orthophosphate <=> CoA + Acetyl phosphate (R00230, EC 2.3.1.8). Catalysed by phosphate acetyltransferase: myaer102_33060.
* Acetate <=> Acetyl-CoA. ATP + Acetate + CoA <=> AMP + Diphosphate + Acetyl-CoA (R00235, EC 6.2.1.1). Catalysed by acetyl-CoA synthetase: myaer102_31490.
* 5-Amino-6-(1-D-ribitylamino)uracil => 5-Amino-5-(4-hydroxybenzyl)-6-(D-ribitylimino)-5,6-dihydrouracil. 5-Amino-6-(1-D-ribitylamino)uracil + L-Tyrosine + S-Adenosyl-L-methionine <=> 5-Amino-5-(4-hydroxybenzyl)-6-(D-ribitylimino)-5,6-dihydrouracil + Iminoglycine + L-Methionine + 5'-Deoxyadenosine (R12161, EC 2.5.1.147). Catalysed by 5-amino-6-(D-ribitylamino)uracil---L-tyrosine 4-hydroxyphenyl transferase: myaer102_18520.
* 5-Amino-5-(4-hydroxybenzyl)-6-(D-ribitylimino)-5,6-dihydrouracil => 7,8-Didemethyl-8-hydroxy-5-deazariboflavin. 5-Amino-5-(4-hydroxybenzyl)-6-(D-ribitylimino)-5,6-dihydrouracil + S-Adenosyl-L-methionine <=> 7,8-Didemethyl-8-hydroxy-5-deazariboflavin + Ammonia + L-Methionine + 5'-Deoxyadenosine (R12162, EC 4.3.1.32). Catalysed by 7,8-didemethyl-8-hydroxy-5-deazariboflavin synthase: myaer102_40200.
* (2R)-O-Phospho-3-sulfolactate => (2R)-3-Sulfolactate. (2R)-O-Phospho-3-sulfolactate + H2O <=> (2R)-3-Sulfolactate + Orthophosphate (R05789, EC 3.1.3.71). Catalysed by 2-phosphosulfolactate phosphatase: myaer102_49580.
* (2R)-3-Sulfolactate => 3-Sulfopyruvate. (2R)-3-Sulfolactate + NAD+ <=> 3-Sulfopyruvate + NADH + H+ (R07136, EC 1.1.1.37). Catalysed by malate dehydrogenase: myaer102_43880.
* D-Fructose 6-phosphate => D-Fructose 1,6-bisphosphate. ATP + D-Fructose 6-phosphate <=> ADP + D-Fructose 1,6-bisphosphate (R00756, EC 2.7.1.11). Catalysed by ATP-dependent phosphofructokinase / diphosphate-dependent phosphofructokinase: myaer102_13000, myaer102_25420.
* 3-Phospho-D-glycerate => 3-Phosphonooxypyruvate. 3-Phospho-D-glycerate + NAD+ <=> 3-Phosphonooxypyruvate + NADH + H+ (R01513, EC 1.1.1.95). Catalysed by D-3-phosphoglycerate dehydrogenase / 2-oxoglutarate reductase: serA (myaer102_23840).
* L-Serine => 5,10-Methylenetetrahydromethanopterin. L-Serine + 5,6,7,8-Tetrahydromethanopterin <=> 5,10-Methylenetetrahydromethanopterin + Glycine + H2O (R09099, EC 2.1.2.1). Catalysed by glycine hydroxymethyltransferase: glyA.
* 2-Phospho-D-glycerate <=> 3-Phospho-D-glycerate (R01518, EC 5.4.2.12). Catalysed by 2,3-bisphosphoglycerate-independent phosphoglycerate mutase: myaer102_07670.
* Pyruvate => Phosphoenolpyruvate. ATP + Pyruvate + H2O <=> AMP + Phosphoenolpyruvate + Orthophosphate (R00199, EC 2.7.9.2). Catalysed by pyruvate, water dikinase: myaer102_50900, myaer102_37700.
* S-(Hydroxymethyl)glutathione => S-Formylglutathione. S-(Hydroxymethyl)glutathione + NAD+ <=> S-Formylglutathione + NADH + H+ (R06983, EC 1.1.1.284). Catalysed by S-(hydroxymethyl)glutathione dehydrogenase / alcohol dehydrogenase: myaer102_54070.
